Glycogen biosynthesis in Microthyrium microscopicum

Class: Glycan biosynthesis. Proteins placed by automatic annotation (unreviewed entries).

Member: glycogen(starch) synthase (EC 2.4.1.11). Genes: BT63DRAFT_382955 (A0A6A6UNH9)
  [(1->4)-alpha-D-glucosyl](n) + UDP-alpha-D-glucose = [(1->4)-alpha-D-glucosyl](n+1) + UDP + H(+) [RHEA:18549]
Other members. Genes: BT63DRAFT_176037 (A0A6A6UIM1), BT63DRAFT_462392 (A0A6A6UTW4)
